Organism: Castanea mollissima. Proteins placed by automatic annotation (unreviewed entries).

Member: serine C-palmitoyltransferase (EC 2.3.1.50). Genes: CMV_014652 (A0A8J4R382), CMV_017167 (A0A8J4R6N2), CMV_009009 (A0A8J4R7P9)
  L-serine + hexadecanoyl-CoA + H(+) = 3-oxosphinganine + CO2 + CoA [RHEA:14761]
Other members. Genes: CMV_017167 (A0A8J4R596), CMV_010555 (A0A8J4R6S6), CMV_009010 (A0A8J4RPY7)

Pathway: sphingolipid metabolism (lipid metabolism) in Castanea mollissima.
